Organism: Solanum lycopersicum
Source: MapMan bin assignment (PLAZA 5.0)

Transcriptional regulator (1):
- Solyc04g008420.1

Transcriptional key regulator (1):
MYB80

Acyl-CoA synthetase (1):
- Solyc02g088710.3

Fatty acyl-CoA reductase (1):
LOC101262598

Hydroxyalkyl alpha-pyrone synthase (1):
LOC101257313

Tetraketide alpha-pyrone reductase (2):
LOC101260860 LOC101248092

Medium-chain fatty acid hydroxylase (1):
LOC101265072

Long-chain fatty acid hydroxylase (1):
LOC101247053

MapMan bin: Cell wall organisation > sporopollenin > biosynthesis
Identifier: 21.8.1
Parent bin: Cell wall organisation > sporopollenin
Child terms with annotated genes: Cell wall organisation > sporopollenin > biosynthesis > transcriptional regulator (MS1) (1); Cell wall organisation > sporopollenin > biosynthesis > transcriptional key regulator (MS188) (1); Cell wall organisation > sporopollenin > biosynthesis > acyl-CoA synthetase (ACS5) (1); Cell wall organisation > sporopollenin > biosynthesis > fatty acyl-CoA reductase (MS2) (1); Cell wall organisation > sporopollenin > biosynthesis > hydroxyalkyl alpha-pyrone synthase (1); Cell wall organisation > sporopollenin > biosynthesis > tetraketide alpha-pyrone reductase (TKPR) (2); Cell wall organisation > sporopollenin > biosynthesis > medium-chain fatty acid hydroxylase (DEX2) (1); Cell wall organisation > sporopollenin > biosynthesis > long-chain fatty acid hydroxylase (1)
